A KEGG organism pathway
Organism: Rhizobium sp. Kim5 (Prokaryotes > Bacteria > Alphaproteobacteria > Rhizobium)
The steps and any description are KEGG's general ones. This genome's genes are matched to them by orthology.

Reactions
- Trinitrotoluene => 4-Hydroxylamino-2,6-dinitrotoluene. Trinitrotoluene + 2 NADPH + 2 H+ <=> 4-Hydroxylamino-2,6-dinitrotoluene + 2 NADP+ + H2O (R08014, EC 1.-.-.-). Catalysed by N-ethylmaleimide reductase: Kim5_CH03247.
- Trinitrotoluene => 4-Hydroxylamino-2,6-dinitrotoluene. Trinitrotoluene + 2 NADH + 2 H+ <=> 4-Hydroxylamino-2,6-dinitrotoluene + 2 NAD+ + H2O (R08017, EC 1.-.-.-). Catalysed by N-ethylmaleimide reductase: Kim5_CH03247.
- Trinitrotoluene => 2-Hydroxylamino-4,6-dinitrotoluene. Trinitrotoluene + 2 NADH + 2 H+ <=> 2-Hydroxylamino-4,6-dinitrotoluene + 2 NAD+ + H2O (R08042, EC 1.-.-.-). Catalysed by N-ethylmaleimide reductase: Kim5_CH03247.

The pathway described above: Nitrotoluene degradation - Rhizobium sp. Kim5
KEGG pathway rhk00633
Class: Metabolism > Xenobiotics biodegradation and metabolism
